1,6-anhydro-N-acetylmuramate degradation in Legionella norrlandica

Class: Amino-sugar metabolism. Proteins placed by automatic annotation (unreviewed entries).

Member: anhydro-N-acetylmuramic acid kinase (EC 2.7.1.170). Genes: anmK (EP47_11950, A0A0A2TAN7)
  1,6-anhydro-N-acetyl-beta-muramate + ATP + H2O = N-acetyl-D-muramate 6-phosphate + ADP + H(+) [RHEA:24952]
